Organism: Mycolicibacterium neoaurum VKM Ac-1815D. Proteins placed by automatic annotation (unreviewed entries).

Sub-pathway: L-threonine from L-aspartate
Step 1 of 5: aspartate kinase (EC 2.7.2.4). Genes: D174_25605 (V5XI91)
  L-aspartate + ATP = 4-phospho-L-aspartate + ADP [RHEA:23776]
Step 2 of 5: aspartate-semialdehyde dehydrogenase (EC 1.2.1.11). Genes: asd (D174_25600, V5XIZ9)
  L-aspartate 4-semialdehyde + phosphate + NADP(+) = 4-phospho-L-aspartate + NADPH + H(+) [RHEA:24284]
Step 3 of 5: homoserine dehydrogenase (EC 1.1.1.3). Genes: D174_20270 (V5XFE4)
  L-homoserine + NAD(+) = L-aspartate 4-semialdehyde + NADH + H(+) [RHEA:15757]
  L-homoserine + NADP(+) = L-aspartate 4-semialdehyde + NADPH + H(+) [RHEA:15761]
Step 5 of 5: threonine synthase (EC 4.2.3.1). Genes: D174_20265 (V5XGC5)
  O-phospho-L-homoserine + H2O = L-threonine + phosphate [RHEA:10840]

Pathway: L-threonine biosynthesis (amino-acid biosynthesis) in Mycolicibacterium neoaurum VKM Ac-1815D.
